RNA processing > RNA modification > pseudouridylation > tRNA pseudouridine synthase (TruD)
Oryza sativa ssp. japonica, MapMan bin assignment (PLAZA 5.0)

Identifier: 16.5.3.3
Parent bin: RNA processing > RNA modification > pseudouridylation

Genes assigned to this bin (2):
- LOC9272465 (multisubstrate pseudouridine synthase 7)
- LOC4324714 (uncharacterized LOC4324714)
